Staphylococcus equorum Ya5
==========================

Carbohydrate-active enzymes of this genome, by CAZy family (locus or protein name [GenBank protein]).
Taxonomy ID: 246432
Lineage: cellular organisms; Bacteria; Bacillati; Bacillota; Bacilli; Caryophanales; Staphylococcaceae; Staphylococcus
Glycoside Hydrolases (GH) in 20 proteins; GlycosylTransferases (GT) in 25 proteins; Carbohydrate Esterases (CE) in 1 proteins; Carbohydrate-Binding Modules (CBM) in 5 proteins

GH1
  AAAA26_09155 (AscB) [XVK92318.1]
  AAAA26_10260 [XVK92515.1]
GH2
  AAAA26_07100 (UidA) [XVK94422.1]
  AAAA26_08955 [XVK92279.1]
GH3
  AAAA26_07095 [XVK94421.1]
  AAAA26_01650 [XVK93453.1]
GH13
  AAAA26_10655 (TreC) [XVK92587.1]
GH25
  AAAA26_10210 [XVK92506.1]
GH32
  AAAA26_13945 [XVK94554.1]
  AAAA26_04960 [XVK94028.1]
GH73
  AAAA26_06190 [XVK94248.1]
  AAAA26_04025 [XVK93890.1]
  AAAA26_00075 [XVK93161.1]
GH120
  AAAA26_09545 [XVK92384.1]
GH170
  AAAA26_06230 [XVK94256.1]
GHnc
  AAAA26_08730 [XVK92236.1]
  AAAA26_05225 [XVK94073.1]
  AAAA26_06810 [XVK94369.1]
  AAAA26_08720 [XVK92234.1]
  AAAA26_01105 [XVK93355.1]
GT1
  AAAA26_09410 [XVK92361.1]
GT2
  AAAA26_11160 [XVK92661.1]
  AAAA26_09230 [XVK92332.1]
  AAAA26_08095 [XVK92114.1]
  AAAA26_08820 [XVK92253.1]
  AAAA26_07290 [XVK91959.1]
  AAAA26_12370 [XVK92879.1]
  AAAA26_04120 [XVK93908.1]
  AAAA26_12055 [XVK92819.1]
  AAAA26_11190 [XVK92666.1]
  AAAA26_00610 [XVK93262.1]
GT4
  AAAA26_11245 (GtfA) [XVK92677.1]
  AAAA26_02550 (BshA) [XVK93622.1]
  AAAA26_09000 (GtfA) [XVK92288.1]
  AAAA26_06500 [XVK94307.1]
GT8
  AAAA26_11250 (GtfB) [XVK92678.1]
  AAAA26_08995 (GtfB) [XVK92287.1]
GT26
  AAAA26_12035 (TarA) [XVK92816.1]
GT28
  AAAA26_13710 [XVK93127.1]
GT51
  AAAA26_03825 [XVK93854.1]
  AAAA26_02510 [XVK93614.1]
  AAAA26_04575 (SgtB) [XVK93954.1]
GT119
  AAAA26_09985 [XVK92464.1]
  AAAA26_00380 [XVK93218.1]
GTnc
  AAAA26_11150 (fragment) [XVK92659.1]
CE9
  AAAA26_12355 (NagA) [XVK92876.1]
CBM50
  AAAA26_02650 [XVK94449.1]
CBM50+CBM50
  AAAA26_12160 [XVK92839.1]
  AAAA26_12620 [XVK92925.1]
CBM50+CBM50+CBM50
  AAAA26_10600 [XVK92578.1]
  AAAA26_10235 [XVK92511.1]